cutin biosynthesis

Organism: Zea mays B73
Source: MaizeGDB_E2P2_B73 E2P2 pathway table (computationally predicted pathway/genome database)

Reactions in order:
1. oleoyl-CoA + H2O => H+ + oleate + coenzyme A (EC 3.1.2.2; RXN-9666)
   enzyme: palmitoyl-CoA hydrolase, encoded by Zm00001eb102850, Zm00001eb145490, Zm00001eb429310
2. oleate + dioxygen + a reduced [NADPH-hemoprotein reductase] => 18-hydroxyoleate + an oxidized [NADPH-hemoprotein reductase] + H2O (EC 1.14.14.80; RXN-16400)
   no enzyme is linked to this step in the database
3. 18-hydroxyoleate + NADP+ => 18-oxo-oleate + NADPH + H+ (EC 1.1.1; RXN-16416)
   no enzyme is linked to this step in the database
4. 18-oxo-oleate + NADP+ + H2O => α,ω-9Z-octadecenedioate + NADPH + 2 H+ (EC 1.2.1; RXN-16417)
   no enzyme is linked to this step in the database
5. a hydroperoxy-fatty-acyl-[lipid] + oleate => 9,10-epoxystearate + a hydroxy-fatty-acyl-[lipid] (EC 1.11.2.3; RXN-9804)
   no enzyme is linked to this step in the database
   follows step 1
6. 9,10-epoxystearate + dioxygen + a reduced [NADPH-hemoprotein reductase] => 9,10-epoxy-18-hydroxystearate + H2O + an oxidized [NADPH-hemoprotein reductase] (EC 1.14.14.80; RXN-9805)
   no enzyme is linked to this step in the database
7. a hydroperoxy-fatty-acyl-[lipid] + 18-hydroxyoleate => 9,10-epoxy-18-hydroxystearate + a hydroxy-fatty-acyl-[lipid] (EC 1.11.2.3; RXN-1064)
   enzyme: plant seed peroxygenase, encoded by Zm00001eb008980, Zm00001eb009010, Zm00001eb028770, Zm00001eb253750, Zm00001eb253760, Zm00001eb280730, Zm00001eb371550, Zm00001eb371580, Zm00001eb426360
   follows step 2
8. 9,10-epoxy-18-hydroxystearate + H2O => 9,10,18-trihydroxystearate (EC 3.3.2; RXN-1065)
   no enzyme is linked to this step in the database
   follows step 6
9. 9,10-epoxystearate + H2O => (9R,10S)-dihydroxystearate (EC 3.3.2; RXN-9806)
   no enzyme is linked to this step in the database
   follows step 5
10. (9R,10S)-dihydroxystearate + dioxygen + a reduced [NADPH-hemoprotein reductase] => 9,10,18-trihydroxystearate + H2O + an oxidized [NADPH-hemoprotein reductase] (EC 1.14.14.80; RXN-9807)
   no enzyme is linked to this step in the database
11. palmitoyl-CoA + H2O => H+ + palmitate + coenzyme A (EC 3.1.2.2; PALMITOYL-COA-HYDROLASE-RXN)
   no enzyme is linked to this step in the database
12. palmitate + dioxygen + a reduced [NADPH-hemoprotein reductase] => 16-hydroxypalmitate + an oxidized [NADPH-hemoprotein reductase] + H2O (EC 1.14.14.80; RXN-16398)
   no enzyme is linked to this step in the database
13. 16-hydroxypalmitate + NADP+ => H+ + 16-oxo-palmitate + NADPH (EC 1.1.1; RXN-9802)
   no enzyme is linked to this step in the database
14. 16-oxo-palmitate + NADP+ + H2O => 2 H+ + hexadecanedioate + NADPH (EC 1.2.1; RXN-9803)
   no enzyme is linked to this step in the database
15. 16-hydroxypalmitate + coenzyme A + ATP => 16-hydroxypalmitoyl-CoA + diphosphate + AMP (EC 6.2.1.3; RXN-16389)
   enzyme: long-chain-fatty-acid--CoA ligase, encoded by Zm00001eb083110, Zm00001eb093590, Zm00001eb119050, Zm00001eb152410, Zm00001eb153400, Zm00001eb156650, Zm00001eb156790, Zm00001eb158030, Zm00001eb195860, Zm00001eb196590, Zm00001eb200870, Zm00001eb201940, Zm00001eb376490, Zm00001eb393760, Zm00001eb404990, Zm00001eb407800, Zm00001eb417150, Zm00001eb434030
   follows step 12
16. 16-hydroxypalmitoyl-CoA + NADPH + dioxygen + H+ => 10,16-dihydroxypalmitoyl-CoA + NADP+ + H2O (EC 1.14.13; RXN-1062)
   no enzyme is linked to this step in the database

Genes (30): Zm00001eb102850, Zm00001eb145490, Zm00001eb429310, Zm00001eb008980, Zm00001eb009010, Zm00001eb028770, Zm00001eb253750, Zm00001eb253760, Zm00001eb280730, Zm00001eb371550, Zm00001eb371580, Zm00001eb426360, Zm00001eb083110, Zm00001eb093590, Zm00001eb119050, Zm00001eb152410, Zm00001eb153400, Zm00001eb156650, Zm00001eb156790, Zm00001eb158030, Zm00001eb195860, Zm00001eb196590, Zm00001eb200870, Zm00001eb201940, Zm00001eb376490, Zm00001eb393760, Zm00001eb404990, Zm00001eb407800, Zm00001eb417150, Zm00001eb434030

Identifier: PWY-321
Synonyms: cutin monomer biosynthesis
Pathway class: Epidermal Structures; Fatty Acid and Lipid Biosynthesis
Evidence in the reference record: experimental
References: PMID 18440267, 11493698, 17868380, 16404574

Summary (from the reference record of this pathway):
Above-ground epidermal surfaces of vascular plants are covered by a lipophilic layer known as the cuticle. The cuticle functions as a barrier to control the movement of gas, water and solute, as well as plant pathogens. Plant cuticles are composed of cutin and cuticular wax. Cutin is a polymer comprised of cutin monomers that are attached to each other by an ester linkage. Cutin monomers include C16 and C18 fatty acids and their derivatives, and glycerol. Among the fatty acid derivatives, ω-hydroxy-, polyhydroxy-, and epoxy-fatty acids are typical cutin monomers. α,ω-dicarboxylic acids are signatures of suberin (see suberin monomers biosynthesis), and are generally found in trace level in cutin. However, they count for more than 50% of cutin monomers in Arabidopsis. Among the enzymes characterized for the pathway, the Arabidopsis CYP86A8 and CYP94C1 both catalyze ω:-hydroxylation of fatty acids. However they displayed distinct substrate specificities. While, CYP86A8 was capable hydroxylate palmitate and stearate, but not expoxy fatty acids[PMID 11493698], CYP94C1 more effectively metabolized the latter[PMID 17868380]. A CYP P450 activity detected in soybean also had preference towards fatty acid epoxides.
